MapMan bin: Coenzyme metabolism > tetrapyrrol biosynthesis > uroporphyrinogen III formation > porphobilinogen synthase
Species: Vanilla planifolia
Database: MapMan bin assignment (PLAZA 5.0)
Identifier: 7.12.2.1
Parent bin: Coenzyme metabolism > tetrapyrrol biosynthesis > uroporphyrinogen III formation

Genes assigned to this bin (1):
- HPP92_019462
